A KEGG organism pathway
Organism: Kluyvera ascorbata (Prokaryotes > Bacteria > Enterobacteria > Kluyvera)
The steps and any description are KEGG's general ones. This genome's genes are matched to them by orthology.

Genes
  KATP_18140: type I glyceraldehyde-3-phosphate dehydrogenase [K00134; EC 1.2.1.12]
  KATP_20390: glyceraldehyde-3-phosphate dehydrogenase [K00134; EC 1.2.1.12]
  gapA (KATP_26850): glyceraldehyde-3-phosphate dehydrogenase [K00134; EC 1.2.1.12]

Name of this pathway: Pathogenic Escherichia coli infection - Kluyvera ascorbata
KEGG pathway kas05130
Class: Human Diseases > Infectious disease: bacterial
